A KEGG organism pathway
Organism: Peptoniphilus equinus (Prokaryotes > Bacteria > other Bacillota > Peptoniphilus)
Genes are placed on KEGG's reference pathway by orthology. The organism may not use every step.

Reactions:
- Ammonia => L-Glutamine. ATP + L-Glutamate + Ammonia <=> ADP + Orthophosphate + L-Glutamine (R00253, EC 6.3.1.2). Catalysed by glutamine synthetase: O6R05_05880.
- Carbamoyl phosphate => L-Citrulline. Carbamoyl phosphate + L-Ornithine <=> Orthophosphate + L-Citrulline (R01398, EC 2.1.3.3). Catalysed by ornithine carbamoyltransferase: argF (O6R05_04885).
- L-Glutamate <=> Ammonia. L-Glutamate + NAD+ + H2O <=> 2-Oxoglutarate + Ammonia + NADH + H+ (R00243, EC 1.4.1.2). Catalysed by glutamate dehydrogenase: O6R05_06800.
- Ammonia <=> Carbamoyl phosphate. ATP + Ammonia + HCO3- <=> ADP + Carbamoyl phosphate + H2O (R00150, EC 2.7.2.2). Catalysed by carbamate kinase: arcC (O6R05_03255), arcC (O6R05_04855).
- L-Glutamine => Ammonia. L-Glutamine + H2O <=> L-Glutamate + Ammonia (R00256, EC 3.5.1.2). Catalysed by glutaminase: glsA (O6R05_07320).
- 2-Oxoglutarate => L-Glutamate. L-Aspartate + 2-Oxoglutarate <=> Oxaloacetate + L-Glutamate (R00355, EC 2.6.1.1). Catalysed by aspartate aminotransferase: O6R05_00155.

Name of this pathway: Arginine biosynthesis - Peptoniphilus equinus
KEGG pathway pequ00220
Class: Metabolism > Amino acid metabolism
